Sphingolipid metabolism - Epinephelus fuscoguttatus (brown-marbled grouper)
KEGG pathway efo00600
Organism: Epinephelus fuscoguttatus (brown-marbled grouper) (Eukaryotes > Animals > Fishes > other Teleostei)
The steps and any description are KEGG's general ones. This genome's genes are matched to them by orthology.
Class: Metabolism > Lipid metabolism

## Sphingosine biosynthesis (module M00099, complete in this genome)
1) Palmitoyl-CoA => 3-Dehydrosphinganine. Palmitoyl-CoA + L-Serine <=> 3-Dehydrosphinganine + CoA + CO2 (R01281, EC 2.3.1.50). Catalysed by serine palmitoyltransferase: sptlc2b (125897074), sptlc2a (125900398), sptlc3 (125903712), sptlc1 (125905830).
2) 3-Dehydrosphinganine => Sphinganine. Sphinganine + NADP+ <=> 3-Dehydrosphinganine + NADPH + H+ (R02978, EC 1.1.1.102). Catalysed by 3-dehydrosphinganine reductase: kdsr (125902181).
3) Sphinganine => Dihydroceramide. Acyl-CoA + Sphinganine <=> CoA + Dihydroceramide (R06517, EC 2.3.1.291, 2.3.1.297, 2.3.1.298, 2.3.1.299). Catalysed by sphingoid base N-stearoyltransferase: cers1 (125895282); sphingoid base N-palmitoyltransferase: cers5 (125889337), 125891306, cers6 (125899476); very-long-chain ceramide synthase: 125893374, 125895612, 125902189, cers2a (125904670); very-long-chain ceramide synthase / ultra-long-chain ceramide synthase: cers3b (125887456), cers3a (125905346).
4) Dihydroceramide => N-Acylsphingosine. Dihydroceramide + 2 Ferrocytochrome b5 + Oxygen + 2 H+ <=> N-Acylsphingosine + 2 Ferricytochrome b5 + 2 H2O (R06519, EC 1.14.19.17). Catalysed by sphingolipid 4-desaturase/C4-monooxygenase: degs2 (125900631), degs1 (125903997).
5) N-Acylsphingosine => Sphingosine. N-Acylsphingosine + H2O <=> Fatty acid + Sphingosine (R01494, EC 3.5.1.23). Catalysed by alkaline ceramidase: acer2 (125885827), acer1 (125896390); acid ceramidase: asah1b (125885453); neutral ceramidase: asah2 (125881203).

## Lactosylceramide biosynthesis (module M00066, complete in this genome)
1) N-Acylsphingosine => Glucosylceramide. UDP-glucose + N-Acylsphingosine <=> UDP + Glucosylceramide (R01497, EC 2.4.1.80). Catalysed by ceramide glucosyltransferase: ugcg (125906313).
2) Glucosylceramide => Lactosylceramide. Glucosylceramide + UDP-alpha-D-galactose <=> Lactosylceramide + UDP (R03354, EC 2.4.1.274). Catalysed by beta-1,4-galactosyltransferase 6: b4galt6 (125895600); beta-1,4-galactosyltransferase 5: b4galt5 (125891080).

## Sphingosine degradation (module M00100, complete in this genome)
1) Sphingosine => Sphingosine 1-phosphate. Sphingosine + ATP <=> Sphingosine 1-phosphate + ADP (R01926, EC 2.7.1.91). Catalysed by sphingosine kinase: 125879259, 125886215, sphk2 (125893379).
2) Sphingosine 1-phosphate => Ethanolamine phosphate. Sphingosine 1-phosphate <=> Ethanolamine phosphate + Hexadecenal (R06516, EC 4.1.2.27). Catalysed by sphinganine-1-phosphate aldolase: sgpl1 (125903141).

## Sulfoglycolipids biosynthesis, ceramide/1-alkyl-2-acylglycerol => sulfatide/seminolipid (module M00067, complete in this genome)
1) N-Acylsphingosine => Galactosylceramide. UDP-alpha-D-galactose + N-Acylsphingosine <=> UDP + Galactosylceramide (R01500, EC 2.4.1.47). Catalysed by ceramide galactosyltransferase: ugt8 (125886638).
2) Galactosylceramide => Sulfatide. 3'-Phosphoadenylyl sulfate + Galactosylceramide <=> Adenosine 3',5'-bisphosphate + Sulfatide (R04017, EC 2.8.2.11). Catalysed by galactosylceramide sulfotransferase: 125885915, gal3st1a (125890922), gal3st1b (125906025).
3) New starting compound: 1-Alkyl-2-acylglycerol => Galactosyl-1-alkyl-2-acylglycerol. 1-Alkyl-2-acylglycerol + UDP-alpha-D-galactose <=> Galactosyl-1-alkyl-2-acylglycerol + UDP (R10804, EC 2.4.1.47). Catalysed by ceramide galactosyltransferase: ugt8.
4) Galactosyl-1-alkyl-2-acylglycerol => Seminolipid. 3'-Phosphoadenylyl sulfate + Galactosyl-1-alkyl-2-acylglycerol <=> Adenosine 3',5'-bisphosphate + Seminolipid (R10805, EC 2.8.2.11). Catalysed by galactosylceramide sulfotransferase: 125885915, gal3st1a, gal3st1b.

## Further reactions
Dihydroceramide => Sphinganine. Dihydroceramide + H2O <=> Fatty acid + Sphinganine (R06518, EC 3.5.1.23). Catalysed by dihydroceramidase: acer3 (125898008); acid ceramidase: asah1b; neutral ceramidase: asah2.
Sphinganine => Sphinganine 1-phosphate. ATP + Sphinganine <=> ADP + Sphinganine 1-phosphate (R02976, EC 2.7.1.91). Catalysed by sphingosine kinase: 125879259, 125886215, sphk2.
Sphinganine 1-phosphate => Ethanolamine phosphate. Sphinganine 1-phosphate <=> Ethanolamine phosphate + Hexadecanal (R02464, EC 4.1.2.27). Catalysed by sphinganine-1-phosphate aldolase: sgpl1.
Sphinganine 1-phosphate => Sphinganine. Sphinganine 1-phosphate + H2O <=> Sphinganine + Orthophosphate (R06520, EC 3.1.3.4). Catalysed by phospholipid phosphatase: plpp1a (125878549), ppap2d (125879784), 125886319, 125890989, plpp3 (125895952), plpp2b (125896279), plpp2a (125901148), 125901596; sphingosine-1-phosphate phosphatase 1: 125896703, sgpp1b (125901195); sphingosine-1-phosphate phosphotase 2: sgpp2 (125888257).
Phytoceramide => Phytosphingosine. Phytoceramide + H2O <=> Fatty acid + Phytosphingosine (R06528, EC 3.5.1.23). Catalysed by acid ceramidase: asah1b; neutral ceramidase: asah2.
N-Acylsphingosine => Ceramide 1-phosphate. ATP + N-Acylsphingosine <=> ADP + Ceramide 1-phosphate (R01495, EC 2.7.1.138). Catalysed by ceramide kinase: cerk (125883139), 125887266, zgc:158263 (125891311).
Ceramide 1-phosphate => N-Acylsphingosine. Ceramide 1-phosphate + H2O <=> N-Acylsphingosine + Orthophosphate (R06522, EC 3.1.3.4). Catalysed by phospholipid phosphatase: plpp1a, ppap2d, 125886319, 125890989, plpp3, plpp2b, plpp2a, 125901596; sphingosine-1-phosphate phosphatase 1: 125896703, sgpp1b; sphingosine-1-phosphate phosphotase 2: sgpp2.
Galactosylceramide => N-Acylsphingosine. Galactosylceramide + H2O <=> D-Galactose + N-Acylsphingosine (R03617, EC 3.2.1.46). Catalysed by galactosylceramidase: galcb (125900948).
Sphingomyelin => N-Acylsphingosine. Sphingomyelin + H2O <=> N-Acylsphingosine + Choline phosphate (R02541, EC 3.1.4.12). Catalysed by sphingomyelin phosphodiesterase: smpd1 (125898234); sphingomyelin phosphodiesterase 2: smpd2b (125894016); sphingomyelin phosphodiesterase 3: smpd3 (125887531), smpd5 (125893250); sphingomyelin phosphodiesterase 4: smpd4 (125894667); ectonucleotide pyrophosphatase/phosphodiesterase family member 7: 125879678, 125881000, 125881242, zgc:153896 (125892999).
N-Acylsphingosine <=> Sphingomyelin. N-Acylsphingosine + Phosphatidylcholine <=> Sphingomyelin + 1,2-Diacyl-sn-glycerol (R08969, EC 2.7.8.27). Catalysed by sphingomyelin synthase / ceramide phosphoethanolamine synthase / phosphatidylethanolamine phospholipase C: 125883766, sgms2a (125885645), sgms1a (125903277).
N-Acylsphingosine => Ceramide phosphoethanolamine. Phosphatidylethanolamine + N-Acylsphingosine <=> Ceramide phosphoethanolamine + 1,2-Diacyl-sn-glycerol (R13541, EC 2.7.8.48). Catalysed by sphingomyelin synthase / ceramide phosphoethanolamine synthase / phosphatidylethanolamine phospholipase C: 125883766, sgms2a, sgms1a; ceramide phosphoethanolamine synthase / phosphatidylethanolamine phospholipase C: 125880946, 125903692.
Digalactosylceramide => Galactosylceramide. Digalactosylceramide + H2O <=> Galactosylceramide + D-Galactose (R04019, EC 3.2.1.22). Catalysed by alpha-galactosidase: gla (125894122).
Sulfatide => Galactosylceramide. Sulfatide + H2O <=> Galactosylceramide + Sulfate (R04856, EC 3.1.6.8). Catalysed by arylsulfatase A: arsa (125886725).
Digalactosylceramide => Digalactosylceramide sulfate. 3'-Phosphoadenylyl sulfate + Digalactosylceramide <=> Adenosine 3',5'-bisphosphate + Digalactosylceramide sulfate (R05105, EC 2.8.2.11). Catalysed by galactosylceramide sulfotransferase: 125885915, gal3st1a, gal3st1b.
Sphingosine => N-Acylsphingosine. Acyl-CoA + Sphingosine <=> CoA + N-Acylsphingosine (R01496, EC 2.3.1.291, 2.3.1.297, 2.3.1.298, 2.3.1.299). Catalysed by sphingoid base N-stearoyltransferase: cers1; sphingoid base N-palmitoyltransferase: cers5, 125891306, cers6; very-long-chain ceramide synthase: 125893374, 125895612, 125902189, cers2a; very-long-chain ceramide synthase / ultra-long-chain ceramide synthase: cers3b, cers3a.
Sphingosine => Psychosine. UDP-alpha-D-galactose + Sphingosine <=> UDP + Psychosine (R01928, EC 2.4.1.47). Catalysed by ceramide galactosyltransferase: ugt8.
Psychosine => Sphingosine. Psychosine + H2O <=> D-Galactose + Sphingosine (R13179, EC 3.2.1.46). Catalysed by galactosylceramidase: galcb.
Glucosylceramide => N-Acylsphingosine. Glucosylceramide + H2O <=> D-Glucose + N-Acylsphingosine (R01498, EC 3.2.1.45). Catalysed by glucosylceramidase: gba1 (125892582); non-lysosomal glucosylceramidase: gba2 (125884144).
Lactosylceramide => Glucosylceramide. Lactosylceramide + H2O <=> Glucosylceramide + D-Galactose (R03355, EC 3.2.1.23). Catalysed by beta-galactosidase: glb1 (125884362).
Lactosylceramide => Lactosylceramide sulfate. 3'-Phosphoadenylyl sulfate + Lactosylceramide <=> Adenosine 3',5'-bisphosphate + Lactosylceramide sulfate (R12960, EC 2.8.2.11). Catalysed by galactosylceramide sulfotransferase: 125885915, gal3st1a, gal3st1b.
Lactosylceramide sulfate => Lactosylceramide. Lactosylceramide sulfate + H2O <=> Lactosylceramide + Sulfate (R12961, EC 3.1.6.8). Catalysed by arylsulfatase A: arsa.
Lactosylceramide sulfate => Gangliotriaosylceramide-II3 sulfate. UDP-N-acetyl-D-galactosamine + Lactosylceramide sulfate <=> UDP + Gangliotriaosylceramide-II3 sulfate (R12962, EC 2.4.1.92). Catalysed by (N-Acetylneuraminyl)-galactosylglucosylceramide N-acetylgalactosaminyltransferase: b4galnt1b (125889274), b4galnt1a (125891661).
Gangliotriaosylceramide-II3 sulfate => Lactosylceramide sulfate. Gangliotriaosylceramide-II3 sulfate + H2O <=> Lactosylceramide sulfate + N-Acetyl-D-galactosamine (R12963, EC 3.2.1.52). Catalysed by hexosaminidase: hexb (125878647), hexa (125887095).
Sphingosine 1-phosphate => Sphingosine. Sphingosine 1-phosphate + H2O <=> Sphingosine + Orthophosphate (R06521, EC 3.1.3.4). Catalysed by phospholipid phosphatase: plpp1a, ppap2d, 125886319, 125890989, plpp3, plpp2b, plpp2a, 125901596; sphingosine-1-phosphate phosphatase 1: 125896703, sgpp1b; sphingosine-1-phosphate phosphotase 2: sgpp2.
GM4 => Galactosylceramide. Galactosylceramide + N-Acetylneuraminate <=> GM4 + H2O (R04018, EC 3.2.1.18). Catalysed by sialidase-1: neu1 (125904526); sialidase-2/3/4: 125885776, neu4 (125888846), 125898340.
Globoside => alpha-D-Galactosyl-(1->4)-beta-D-galactosyl-(1->4)-beta-D-glucosyl-(1<->1)-ceramide. alpha-D-Galactosyl-(1->4)-beta-D-galactosyl-(1->4)-beta-D-glucosyl-(1<->1)-ceramide + N-Acetyl-D-galactosamine <=> Globoside + H2O (R04184, EC 3.2.1.52). Catalysed by hexosaminidase: hexb, hexa.
alpha-D-Galactosyl-(1->4)-beta-D-galactosyl-(1->4)-beta-D-glucosyl-(1<->1)-ceramide => Lactosylceramide. alpha-D-Galactosyl-(1->4)-beta-D-galactosyl-(1->4)-beta-D-glucosyl-(1<->1)-ceramide + H2O <=> D-Galactose + Lactosylceramide (R03618, EC 3.2.1.22). Catalysed by alpha-galactosidase: gla.
D-Galactosyl-N-acetyl-D-galactosaminyl-(N-acetylneuraminyl)-D-galactosyl-D-glucosylceramide => N-Acetyl-D-galactosaminyl-(N-acetylneuraminyl)-D-galactosyl-D-glucosylceramide. D-Galactosyl-N-acetyl-D-galactosaminyl-(N-acetylneuraminyl)-D-galactosyl-D-glucosylceramide + H2O <=> N-Acetyl-D-galactosaminyl-(N-acetylneuraminyl)-D-galactosyl-D-glucosylceramide + D-Galactose (R04633, EC 3.2.1.23). Catalysed by beta-galactosidase: glb1.
N-Acetyl-D-galactosaminyl-(N-acetylneuraminyl)-D-galactosyl-D-glucosylceramide => GM3. N-Acetyl-D-galactosaminyl-(N-acetylneuraminyl)-D-galactosyl-D-glucosylceramide + H2O <=> GM3 + N-Acetyl-D-galactosamine (R04586, EC 3.2.1.52). Catalysed by hexosaminidase: hexb, hexa.
GM3 => Lactosylceramide. Lactosylceramide + N-Acetylneuraminate <=> GM3 + H2O (R03491, EC 3.2.1.18). Catalysed by sialidase-1: neu1; sialidase-2/3/4: 125885776, neu4, 125898340.
GA1 => GA2. GA1 + H2O <=> GA2 + D-Galactose (R05112, EC 3.2.1.23). Catalysed by beta-galactosidase: glb1.
GA2 => Lactosylceramide. GA2 + H2O <=> Lactosylceramide + N-Acetyl-D-galactosamine (R03492, EC 3.2.1.52). Catalysed by hexosaminidase: hexb, hexa.
D-Glucosylsphingosine => Sphingosine. D-Glucosylsphingosine + H2O <=> D-Glucose + Sphingosine (R13178, EC 3.2.1.45). Catalysed by glucosylceramidase: gba1; non-lysosomal glucosylceramidase: gba2.

## Other genes on the map
sftpbb (125890766): surfactant protein Bb [K12382]
125894820: ganglioside GM2 activator [K12383]
gm2a (125895003): ganglioside GM2 activator [K12383]
psap (125903258): saposin [K12382]
sftpba (125905613): saposin [K12382]

## Compounds on the reference map, across all species
L-Serine; Palmitoyl-CoA; N-Acylsphingosine; Sphingosine; Ethanolamine phosphate; Sphingomyelin; Sphinganine; Sphinganine 1-phosphate; Glucosylceramide; Lactosylceramide; Psychosine; Galactosylceramide; 3-Dehydrosphinganine; Ceramide 1-phosphate; D-Glucosylsphingosine; Globoside; Lactosylceramide sulfate; Sphingosyl-phosphocholine; GM3; alpha-D-Galactosyl-(1->4)-beta-D-galactosyl-(1->4)-beta-D-glucosyl-(1<->1)-ceramide; N-Acetyl-D-galactosaminyl-(N-acetylneuraminyl)-D-galactosyl-D-glucosylceramide; D-Galactosyl-N-acetyl-D-galactosaminyl-(N-acetylneuraminyl)-D-galactosyl-D-glucosylceramide; Ceramide 2-aminoethylphosphonate; Ceramide phosphoethanolamine; Sphingosine 1-phosphate; Sulfatide; Digalactosylceramide; Digalactosylceramide sulfate; GM4; GA2; GA1; Dihydroceramide; Phytosphingosine; Phytoceramide; Gangliotriaosylceramide-II3 sulfate; Oxidized ceramide

## Modules complete in this genome
Lactosylceramide biosynthesis (M00066)
Sphingosine biosynthesis (M00099)
Sphingosine degradation (M00100)
Sulfoglycolipids biosynthesis, ceramide/1-alkyl-2-acylglycerol => sulfatide/seminolipid (M00067)
Ceramide biosynthesis (M00094)

## Related pathways
Glycine, serine and threonine metabolism; Glycosphingolipid biosynthesis - lacto and neolacto series; Glycosphingolipid biosynthesis - globo and isoglobo series; Glycosphingolipid biosynthesis - ganglio series
